Target: Nup160
Organism: Rattus norvegicus (translated from human by orthology)
Identifier: D3ZBL6

Regulation collected from pathway and interaction resources:
Foxp3 regulates transcription of Nup160 [HTRIdb; PMID 20554955]
Binding partners, no direction known: A6JH93 [HPRD, SPIKE; PMID 15231747, 17145710]; Ahctf1 [HINT, Lit-BM-17, SPIKE; PMID 17235358, 22955883, 24315095, 35679397, 24927568]; Nup107 [HINT, SPIKE; PMID 11564755, 26496610, 35679397, 17145710]; Nup133 [HINT, SPIKE; PMID 11564755, 33961781, 17145710]